DNA replication - Corynebacterium durum
KEGG pathway cdur03030
Organism: Corynebacterium durum (Prokaryotes > Bacteria > Actinomycetota > Corynebacterium)
Genes are placed on KEGG's reference pathway by orthology. The organism may not use every step.
Class: Genetic Information Processing > Replication and repair

A complex network of interacting proteins and enzymes is required for DNA replication. Generally, DNA replication follows a multistep enzymatic pathway. At the DNA replication fork, a DNA helicase (DnaB or MCM complex) precedes the DNA synthetic machinery and unwinds the duplex parental DNA in cooperation with the SSB or RPA. On the leading strand, replication occurs continuously in a 5 to 3 direction, whereas on the lagging strand, DNA replication occurs discontinuously by synthesis and joining of short Okazaki fragments. In prokaryotes, the leading strand replication apparatus consists of a DNA polymerase (pol III core), a sliding clamp (beta), and a clamp loader (gamma delta complex). The DNA primase (DnaG) is needed to form RNA primers. Normally, during replication of the lagging-strand DNA template, an RNA primer is removed either by an RNase H or by the 5 to 3 exonuclease activity of DNA pol I, and the DNA ligase joins the Okazaki fragments. In eukaryotes, three DNA polymerases (alpha, delta, and epsilon) have been identified. DNA primase forms a permanent complex with DNA polymerase alpha. PCNA and RFC function as a clamp and a clamp loader. FEN 1 and RNase H1 remove the RNA from the Okazaki fragments and DNA ligase I joins the DNA.

## Genes
- ligA (CDUR_05310): DNA ligase [K01972; EC 6.5.1.2]
- dnaB (CDUR_12835): Replicative DNA helicase [K02314; EC 5.6.2.3]
- dnaG (CDUR_09705): DNA primase [K02316; EC 2.7.7.101]
- polA (CDUR_05910): DNA polymerase I [K02335; EC 2.7.7.7]
- dnaE2 (CDUR_08870): DNA polymerase III subunit alpha [K02337; EC 2.7.7.7]
- dnaN (CDUR_00010): DNA polymerase III subunit beta [K02338; EC 2.7.7.7]
- CDUR_10125: hypothetical protein [K02340; EC 2.7.7.7]
- dnaX2 (CDUR_01230): DNA polymerase III subunit tau [K02341; EC 2.7.7.7]
- CDUR_00820: DNA polymerase III subunit epsilon [K02342; EC 2.7.7.7]
- CDUR_05300: DNA polymerase III subunit epsilon [K02342; EC 2.7.7.7]
- polC1 (CDUR_05595): DNA polymerase III PolC-type [K02342; EC 2.7.7.7]
- polC2 (CDUR_08805): DNA polymerase III PolC-type [K02342; EC 2.7.7.7]
- dnaX1 (CDUR_00785): DNA polymerase III subunit tau [K02343; EC 2.7.7.7]
- ssb1 (CDUR_03435): single-strand DNA-binding protein [K03111]
- ssb2 (CDUR_10470): single-strand DNA-binding protein [K03111]
- ssb3 (CDUR_12845): single-strand DNA-binding protein [K03111]
- rnhB (CDUR_08355): Ribonuclease HII [K03470; EC 3.1.26.4]
- pspA (CDUR_09515): Phosphoserine phosphatase 1 [K22316; EC 3.1.26.4, 3.1.3.73]
